A KEGG organism pathway
Organism: Chlorobium phaeobacteroides BS1 (Prokaryotes > Bacteria > Chlorobiota > Chlorobium)
Genes are placed on KEGG's reference pathway by orthology. The organism may not use every step.

Reactions:
- Selenate => Adenylyl selenate. ATP + Selenate <=> Diphosphate + Adenylyl selenate (R04929, EC 2.7.7.4). Catalysed by sulfate adenylyltransferase: Cphamn1_1839.
- Selenohomocysteine => L-Selenomethionine. Selenohomocysteine + 5-Methyltetrahydropteroyltri-L-glutamate <=> L-Selenomethionine + Tetrahydropteroyltri-L-glutamate (R09365, EC 2.1.1.13). Catalysed by 5-methyltetrahydrofolate--homocysteine methyltransferase: Cphamn1_2093.
- L-Selenomethionine => Selenomethionyl-tRNA(Met). ATP + L-Selenomethionine + tRNA(Met) <=> AMP + Diphosphate + Selenomethionyl-tRNA(Met) (R04773, EC 6.1.1.10). Catalysed by methionyl-tRNA synthetase: Cphamn1_1113.
- Selenite => Hydrogen selenide. Hydrogen selenide + 3 NADP+ + 3 H2O <=> Selenite + 3 NADPH + 5 H+ (R03596, EC 1.8.1.9). Catalysed by thioredoxin reductase (NADPH): Cphamn1_0941, Cphamn1_1207.
- Methylselenic acid => Methaneselenol. 2 NADPH + 2 H+ + Methylselenic acid <=> 2 NADP+ + 2 H2O + Methaneselenol (R09372, EC 1.8.1.9). Catalysed by thioredoxin reductase (NADPH): Cphamn1_0941, Cphamn1_1207.

The pathway described above: Selenocompound metabolism - Chlorobium phaeobacteroides BS1
KEGG pathway cpb00450
Class: Metabolism > Metabolism of other amino acids
